# Betalain biosynthesis - Lycium barbarum (goji berry)
KEGG pathway lbb00965
Organism: Lycium barbarum (goji berry) (Eukaryotes > Plants > Eudicots > Nightshade family)
Genes are placed on KEGG's reference pathway by orthology. The organism may not use every step.
Class: Metabolism > Biosynthesis of other secondary metabolites

Betalains are water-soluble nitrogen-containing pigments that are present in plants belonging to the order Caryophyllales (such as cactus and amaranth families) and in higher fungi. They contain betalamic acid as the chromophore and are classified into two types: betacyanins and betaxanthins. Betacyanins contain a cyclo-DOPA residue and exhibit red/violet coloration, while betaxanthins contain different amino acids or amino side chains and exhibit a yellow/orange coloration. The condensation of betalamic acid with amino acids (including cyclo-DOPA or amines) in plants is a spontaneous reaction, not an enzyme-catalyzed reaction.

## Reactions
* 3,4-Dihydroxy-L-phenylalanine => 4,5-seco-Dopa. 3,4-Dihydroxy-L-phenylalanine + Oxygen <=> 4,5-seco-Dopa (R08836, EC 1.13.11.-). Catalysed by 4,5-DOPA dioxygenase extradiol: 132645804, 132600811.
* 3,4-Dihydroxy-L-phenylalanine => Dopamine. 3,4-Dihydroxy-L-phenylalanine <=> Dopamine + CO2 (R02080, EC 4.1.1.28). Catalysed by aromatic-L-amino-acid/L-tryptophan decarboxylase: 132610369, 132618838.
